# Biotin metabolism - Pungitius pungitius (ninespine stickleback)
KEGG pathway ppug00780
Organism: Pungitius pungitius (ninespine stickleback) (Eukaryotes > Animals > Fishes > other Teleostei)
Projected from a reference pathway through KEGG orthologs, so not all of it need apply to this organism.
Class: Metabolism > Metabolism of cofactors and vitamins

[Reactions]
  Malonyl-[acp] methyl ester => 3-Ketoglutaryl-[acp] methyl ester. Malonyl-[acp] methyl ester + Malonyl-[acyl-carrier protein] <=> 3-Ketoglutaryl-[acp] methyl ester + CO2 + Acyl-carrier protein (R10115, EC 2.3.1.179). Catalysed by 3-oxoacyl-[acyl-carrier-protein] synthase II: oxsm (119219611).
  Glutaryl-[acp] methyl ester => 3-Ketopimeloyl-[acp] methyl ester. Glutaryl-[acp] methyl ester + Malonyl-[acyl-carrier protein] <=> 3-Ketopimeloyl-[acp] methyl ester + CO2 + Acyl-carrier protein (R10119, EC 2.3.1.179). Catalysed by 3-oxoacyl-[acyl-carrier-protein] synthase II: oxsm.
  Biotin => Biotinyl-5'-AMP. ATP + Biotin <=> Diphosphate + Biotinyl-5'-AMP (R01074, EC 6.3.4.10, 6.3.4.11, 6.3.4.15, 6.3.4.9). Catalysed by biotin---protein ligase: hlcs (119215381).
  Biotinyl-5'-AMP => Holo-[carboxylase]. Biotinyl-5'-AMP + Apo-[carboxylase] <=> AMP + Holo-[carboxylase] (R05145, EC 6.3.4.10, 6.3.4.11, 6.3.4.15, 6.3.4.9). Catalysed by biotin---protein ligase: hlcs.
  Biocytin => L-Lysine + Biotin. Biocytin + H2O <=> Biotin + L-Lysine (R01077, EC 3.5.1.12). Catalysed by biotinidase: btd (119218862).
